Creatine biosynthesis in Cairina moschata

Class: Amine and polyamine biosynthesis. Proteins placed by automatic annotation (unreviewed entries).

Sub-pathway: creatine from L-arginine and glycine
Step 1 of 2: glycine amidinotransferase (EC 2.1.4.1). Genes: ENSCMMG00000002835.1 (A0A8C3BD38), ENSCMMG00000002844.1 (A0A8C3BHC7)
  L-arginine + glycine = guanidinoacetate + L-ornithine [RHEA:13201]
